Organism: Eucalyptus grandis
Source: EgrandisCyc enzyme list, placed on PMN pathways by enzyme name (computationally predicted pathway/genome database)

Steps:
1. lauroyl-CoA + H2O => H+ + laurate + coenzyme A (EC 3.1.2.2)
   no enzyme is linked to this step in the database
2. laurate + NADPH + dioxygen + H+ => 7-hydroxylaurate + NADP+ + H2O (EC 1.14.13.206)
   no enzyme is linked to this step in the database
3. coenzyme A + 7-hydroxylaurate + ATP => 7-hydroxylauroyl-CoA + diphosphate + AMP (EC 6.2.1.3)
   no enzyme is linked to this step in the database
4. 7-hydroxylauroyl-CoA + 3 malonyl-CoA + 2 H+ => 2-(8-hydroxy-2-oxotridecyl)-6-oxopyran-4-olate + 3 CO2 + 4 coenzyme A
   enzyme: tetraketide alpha-pyrone synthase, encoded by Eucgr.D02515, Eucgr.I01371
5. 2-(8-hydroxy-2-oxotridecyl)-6-oxopyran-4-olate + NADPH + H+ => 2-(2,8-dihydroxytridecyl)-6-oxopyran-4-olate + NADP+ (EC 1.1.1)
   enzyme: tetraketide alpha-pyrone reductase, encoded by Eucgr.G02325, Eucgr.I01552
6. 7-hydroxylauroyl-CoA + 2 NADPH + 2 H+ => dodecane-1,7-diol + coenzyme A + 2 NADP+ (EC 1.2.1.84)
   no enzyme is linked to this step in the database
   follows step 3
7. stearoyl-CoA + H2O => H+ + stearate + coenzyme A (EC 3.1.2.2)
   no enzyme is linked to this step in the database
8. stearate + dioxygen + a reduced [NADPH-hemoprotein reductase] => 18-hydroxystearate + an oxidized [NADPH-hemoprotein reductase] + H2O (EC 1.14.14.80)
   no enzyme is linked to this step in the database
9. 18-hydroxystearate + coenzyme A + ATP => 18-hydroxystearoyl-CoA + diphosphate + AMP (EC 6.2.1.3)
   no enzyme is linked to this step in the database
10. 18-hydroxystearoyl-CoA + 2 NADPH + 2 H+ => 1,18-octadecane-diol + coenzyme A + 2 NADP+ (EC 1.2.1.84)
   no enzyme is linked to this step in the database
11. oleoyl-CoA + H2O => H+ + oleate + coenzyme A (EC 3.1.2.2)
   no enzyme is linked to this step in the database
12. oleate + dioxygen + a reduced [NADPH-hemoprotein reductase] => 18-hydroxyoleate + an oxidized [NADPH-hemoprotein reductase] + H2O (EC 1.14.14.80)
   no enzyme is linked to this step in the database
13. 18-hydroxyoleate + coenzyme A + ATP => 18-hydroxyoleoyl-CoA + diphosphate + AMP (EC 6.2.1.3)
   no enzyme is linked to this step in the database
14. 18-hydroxyoleoyl-CoA + 2 NADPH + 2 H+ => (9Z)-octadec-9-ene-1,18-diol + coenzyme A + 2 NADP+ (EC 1.2.1.84)
   no enzyme is linked to this step in the database
15. palmitoyl-CoA + H2O => H+ + palmitate + coenzyme A (EC 3.1.2.2)
   enzyme: palmitoyl-CoA thioesterase, encoded by Eucgr.H00690, Eucgr.G01592, Eucgr.G01596, Eucgr.H01854, Eucgr.L00021, Eucgr.L00029, Eucgr.E00141, Eucgr.F02972, Eucgr.J00215
16. palmitate + dioxygen + a reduced [NADPH-hemoprotein reductase] => 16-hydroxypalmitate + an oxidized [NADPH-hemoprotein reductase] + H2O (EC 1.14.14.80)
   no enzyme is linked to this step in the database
17. 16-hydroxypalmitate + coenzyme A + ATP => 16-hydroxypalmitoyl-CoA + diphosphate + AMP (EC 6.2.1.3)
   no enzyme is linked to this step in the database
18. 16-hydroxypalmitoyl-CoA + 2 NADPH + 2 H+ => 1,16-hexadecane-diol + coenzyme A + 2 NADP+ (EC 1.2.1.84)
   no enzyme is linked to this step in the database

Genes (13): Eucgr.D02515, Eucgr.I01371, Eucgr.G02325, Eucgr.I01552, Eucgr.H00690, Eucgr.G01592, Eucgr.G01596, Eucgr.H01854, Eucgr.L00021, Eucgr.L00029, Eucgr.E00141, Eucgr.F02972, Eucgr.J00215

This is the pathway sporopollenin precursors biosynthesis

Identifier: PWY-6733
Synonyms: sporopollenin monomer biosynthesis
Pathway class: Metabolic Clusters; Plant Cell Structures
Evidence in the reference record: experimental
References: PMID 21193572

Summary (from the reference record of this pathway):
Sporopollenin is a complex polymer that constitutes the outer (exine) layer of spores and pollen wall. The sporopollenin polymer confers on the exine physical strength, chemical inertness and elasticity. The chemical composition of sporopollenin remains poorly characterized due to its extreme resistance to chemical and biological degradations. However limited data indicates the presence of aliphatic polyhydroxy compounds and phenolic hydroxyl groups [PMID 14713155]. Several genes and their encoded enzymes involved in sporopollenin biosynthesis have been identified in the recent years [PMID 21193572, 19700560, 21193570, 17496121, 19218397]. The genetic and biochemical data further suggest that sporopollenin components include hydroxylated fatty acids and their derived tetraketide α-pyrones. The sporopollenin components are presumably coupled with ester and ether linkages. Nonetheless, the exact chemical nature of the sporopollenin polymer and its components still remains to be elucidated. For example, although in vitro enzyme characterization supports the presence of tetraketide α-pyrones but their occurrence in Arabidopsis has not been reported. CYP704B1, CYP703A2, ACOS5, PKSA, PKSB, TKPR1 and TKPR2 are tightly co-expressed.
